Organism: Maridesulfovibrio hydrothermalis AM13 = DSM 14728. Proteins placed by automatic annotation (unreviewed entries).

Member: molybdopterin synthase (EC 2.8.1.12). Genes: DESAM_22712 (L0RE02)
  2 [molybdopterin-synthase sulfur-carrier protein]-C-terminal-Gly-aminoethanethioate + cyclic pyranopterin phosphate + H2O = molybdopterin + 2 [molybdopterin-synthase sulfur-carrier protein]-C-terminal Gly-Gly + 2 H(+) [RHEA:26333]
Member: molybdopterin adenylyltransferase (EC 2.7.7.75). Genes: DESAM_22719 (L0RHE6)
  molybdopterin + ATP + H(+) = adenylyl-molybdopterin + diphosphate [RHEA:31331]
Member: molybdopterin molybdotransferase (EC 2.10.1.1). Genes: DESAM_20072 (L0R6M9), DESAM_20432 (L0R7K3), DESAM_20071 (L0R803), DESAM_21286 (L0RBG8)
  adenylyl-molybdopterin + molybdate = Mo-molybdopterin + AMP + H(+) [RHEA:35047]
Member: GTP 3',8-cyclase (EC 4.1.99.22). Genes: moaA (DESAM_23105, L0RGL4)
  GTP + AH2 + S-adenosyl-L-methionine = (8S)-3',8-cyclo-7,8-dihydroguanosine 5'-triphosphate + 5'-deoxyadenosine + L-methionine + A + H(+) [RHEA:49576]
Member: cyclic pyranopterin monophosphate synthase (EC 4.6.1.17). Genes: moaC (DESAM_22680, L0RFF9)
  (8S)-3',8-cyclo-7,8-dihydroguanosine 5'-triphosphate = cyclic pyranopterin phosphate + diphosphate [RHEA:49580]
Other members. Genes: DESAM_21854 (L0RD26)

Pathway: molybdopterin biosynthesis (cofactor biosynthesis) in Maridesulfovibrio hydrothermalis AM13 = DSM 14728.
